Protein glycosylation in Escovopsis weberi

Class: Protein modification. Proteins placed by automatic annotation (unreviewed entries).

Member: UDP-N-acetylglucosamine--dolichyl-phosphate N-acetylglucosaminephosphotransferase (EC 2.7.8.15). Genes: ESCO_003130 (A0A0M9VSU6)
  a di-trans,poly-cis-dolichyl phosphate + UDP-N-acetyl-alpha-D-glucosamine = an N-acetyl-alpha-D-glucosaminyl-diphospho-di-trans,poly-cis-dolichol + UMP [RHEA:13289]
Member: dolichyldiphosphatase (EC 3.6.1.43). Genes: ESCO_000464 (A0A0M9VU10)
  a di-trans,poly-cis-dolichyl diphosphate + H2O = a di-trans,poly-cis-dolichyl phosphate + phosphate + H(+) [RHEA:14385]
Member: dolichyl-phosphate-mannose--protein mannosyltransferase (EC 2.4.1.109). Genes: ESCO_001561 (A0A0M8MZ95)
  a di-trans,poly-cis-dolichyl beta-D-mannosyl phosphate + L-seryl-[protein] = 3-O-(alpha-D-mannosyl)-L-seryl-[protein] + a di-trans,poly-cis-dolichyl phosphate + H(+) [RHEA:17377]
  a di-trans,poly-cis-dolichyl beta-D-mannosyl phosphate + L-threonyl-[protein] = 3-O-(alpha-D-mannosyl)-L-threonyl-[protein] + a di-trans,poly-cis-dolichyl phosphate + H(+) [RHEA:53396]
Member: dolichyl-phosphate beta-D-mannosyltransferase (EC 2.4.1.83). Genes: ESCO_002036 (A0A0M8N6Q5)
  a di-trans,poly-cis-dolichyl phosphate + GDP-alpha-D-mannose = a di-trans,poly-cis-dolichyl beta-D-mannosyl phosphate + GDP [RHEA:21184]
Member: dolichyl-diphosphooligosaccharide--protein glycotransferase (EC 2.4.99.18). Genes: ESCO_000970 (A0A0M8N203)
  a di-trans,poly-cis-dolichyl diphosphooligosaccharide + L-asparaginyl-[protein] = N(4)-(oligosaccharide-(1->4)-N-acetyl-beta-D-glucosaminyl-(1->4)-N-acetyl-beta-D-glucosaminyl)-L-asparaginyl-[protein] + a di-trans,poly-cis-dolichyl diphosphate + H(+) [RHEA:22980]
Member: GDP-Man:Man1GlcNAc2-PP-dolichol alpha-1,3-mannosyltransferase (EC 2.4.1.132); GDP-Man:Man2GlcNAc2-PP-dolichol alpha-1,6-mannosyltransferase (EC 2.4.1.257). Genes: ESCO_003301 (A0A0M8MSQ3)
  a beta-D-Man-(1->4)-beta-D-GlcNAc-(1->4)-alpha-D-GlcNAc-diphospho-di-trans,poly-cis-dolichol + GDP-alpha-D-mannose = an alpha-D-Man-(1->3)-beta-D-Man-(1->4)-beta-D-GlcNAc-(1->4)-alpha-D-GlcNAc-diphospho-di-trans,poly-cis-dolichol + GDP + H(+) [RHEA:29515]
  an alpha-D-Man-(1->3)-beta-D-Man-(1->4)-beta-D-GlcNAc-(1->4)-alpha-D-GlcNAc-diphospho-di-trans,poly-cis-dolichol + GDP-alpha-D-mannose = an alpha-D-Man-(1->3)-[alpha-D-Man-(1->6)]-beta-D-Man-(1->4)-beta-D-GlcNAc-(1->4)-alpha-D-GlcNAc-diphospho-di-trans,poly-cis-dolichol + GDP + H(+) [RHEA:29519]
Member: GDP-Man:Man3GlcNAc2-PP-dolichol alpha-1,2-mannosyltransferase (EC 2.4.1.131). Genes: ESCO_002161 (A0A0M8N8N2)
  an alpha-D-Man-(1->3)-[alpha-D-Man-(1->6)]-beta-D-Man-(1->4)-beta-D-GlcNAc-(1->4)-alpha-D-GlcNAc-diphospho-di-trans,poly-cis-dolichol + 2 GDP-alpha-D-mannose = an alpha-D-Man-(1->2)-alpha-D-Man-(1->2)-alpha-D-Man-(1->3)-[alpha-D-Man-(1->6)]-beta-D-Man-(1->4)-beta-D-GlcNAc-(1->4)-alpha-D-GlcNAc-diphospho-di-trans,poly-cis-dolichol + 2 GDP + 2 H(+) [RHEA:29523]
Member: dolichyl-P-Man:Man5GlcNAc2-PP-dolichol alpha-1,3-mannosyltransferase (EC 2.4.1.258). Genes: ESCO_003904 (A0A0M8N0S4)
  an alpha-D-Man-(1->2)-alpha-D-Man-(1->2)-alpha-D-Man-(1->3)-[alpha-D-Man-(1->6)]-beta-D-Man-(1->4)-beta-D-GlcNAc-(1->4)-alpha-D-GlcNAc-diphospho-di-trans,poly-cis-dolichol + a di-trans,poly-cis-dolichyl beta-D-mannosyl phosphate = an alpha-D-Man-(1->2)-alpha-D-Man-(1->2)-alpha-D-Man-(1->3)-[alpha-D-Man-(1->3)-alpha-D-Man-(1->6)]-beta-D-Man-(1->4)-beta-D-GlcNAc-(1->4)-alpha-D-GlcNAc-diphospho-di-trans,poly-cis-dolichol + a di-trans,poly-cis-dolichyl phosphate + H(+) [RHEA:29527]
Member: dolichyl-P-Man:Man7GlcNAc2-PP-dolichol alpha-1,6-mannosyltransferase (EC 2.4.1.260). Genes: ESCO_002335 (A0A0M8MZI7)
  an alpha-D-Man-(1->2)-alpha-D-Man-(1->2)-alpha-D-Man-(1->3)-[alpha-D-Man-(1->2)-alpha-D-Man-(1->3)-alpha-D-Man-(1->6)]-beta-D-Man-(1->4)-beta-D-GlcNAc-(1->4)-alpha-D-GlcNAc-diphospho-di-trans,poly-cis-dolichol + a di-trans,poly-cis-dolichyl beta-D-mannosyl phosphate = an alpha-D-Man-(1->2)-alpha-D-Man-(1->2)-alpha-D-Man-(1->3)-[alpha-D-Man-(1->2)-alpha-D-Man-(1->3)-[alpha-D-Man-(1->6)]-alpha-D-Man-(1->6)]-beta-D-Man-(1->4)-beta-D-GlcNAc-(1->4)-alpha-D-GlcNAc-diphospho-di-trans,poly-cis-dolichol + a di-trans,poly-cis-dolichyl phosphate + H(+) [RHEA:29535]
Member: dolichyl-P-Glc:Glc2Man9GlcNAc2-PP-dolichol alpha-1,2-glucosyltransferase (EC 2.4.1.256). Genes: ESCO_003918 (A0A0M8N9L1)
  an alpha-D-Glc-(1->3)-alpha-D-Glc-(1->3)-alpha-D-Man-(1->2)-alpha-D-Man-(1->2)-alpha-D-Man-(1->3)-[alpha-D-Man-(1->2)-alpha-D-Man-(1->3)-[alpha-D-Man-(1->2)-alpha-D-Man-(1->6)]-alpha-D-Man-(1->6)]-beta-D-Man-(1->4)-beta-D-GlcNAc-(1->4)-alpha-D-GlcNAc-diphospho-di-trans,poly-cis-dolichol + a di-trans,poly-cis-dolichyl beta-D-glucosyl phosphate = a alpha-D-Glc-(1->2)-alpha-D-Glc-(1->3)-alpha-D-Glc-(1->3)-alpha-D-Man-(1->2)-alpha-D-Man-(1->2)-alpha-D-Man-(1->3)-[alpha-D-Man-(1->2)-alpha-D-Man-(1->3)-[alpha-D-Man-(1->2)-alpha-D-Man-(1->6)]-alpha-D-Man-(1->6)]-beta-D-Man-(1->4)-beta-D-GlcNAc-(1->4)-alpha-D-GlcNAc-diphospho-di-trans,poly-cis-dolichol + a di-trans,poly-cis-dolichyl phosphate + H(+) [RHEA:29543]
Member: dolichyl-P-Glc:Glc1Man9GlcNAc2-PP-dolichol alpha-1,3-glucosyltransferase (EC 2.4.1.265). Genes: ESCO_004622 (A0A0M8N008)
  an alpha-D-Glc-(1->3)-alpha-D-Man-(1->2)-alpha-D-Man-(1->2)-alpha-D-Man-(1->3)-[alpha-D-Man-(1->2)-alpha-D-Man-(1->3)-[alpha-D-Man-(1->2)-alpha-D-Man-(1->6)]-alpha-D-Man-(1->6)]-beta-D-Man-(1->4)-beta-D-GlcNAc-(1->4)-alpha-D-GlcNAc-diphospho-di-trans,poly-cis-dolichol + a di-trans,poly-cis-dolichyl beta-D-glucosyl phosphate = an alpha-D-Glc-(1->3)-alpha-D-Glc-(1->3)-alpha-D-Man-(1->2)-alpha-D-Man-(1->2)-alpha-D-Man-(1->3)-[alpha-D-Man-(1->2)-alpha-D-Man-(1->3)-[alpha-D-Man-(1->2)-alpha-D-Man-(1->6)]-alpha-D-Man-(1->6)]-beta-D-Man-(1->4)-beta-D-GlcNAc-(1->4)-alpha-D-GlcNAc-diphospho-di-trans,poly-cis-dolichol + a di-trans,poly-cis-dolichyl phosphate + H(+) [RHEA:31307]
Member: ditrans,polycis-polyprenyl diphosphate synthase [(2E,6E)-farnesyl diphosphate specific] (EC 2.5.1.87). Genes: ESCO_002349 (A0A0M9VWG3)
  n isopentenyl diphosphate + (2E,6E)-farnesyl diphosphate = a di-trans,poly-cis-polyprenyl diphosphate + n diphosphate [RHEA:53008]
Member: dolichyl-phosphate-mannose--protein mannosyltransferase (EC 2.4.1.109). Genes: ESCO_004711 (A0A0M8MY63), ESCO_001779 (A0A0M9VWH7)
  a di-trans,poly-cis-dolichyl beta-D-mannosyl phosphate + L-threonyl-[protein] = 3-O-(alpha-D-mannosyl)-L-threonyl-[protein] + a di-trans,poly-cis-dolichyl phosphate + H(+) [RHEA:53396]
  a di-trans,poly-cis-dolichyl beta-D-mannosyl phosphate + L-seryl-[protein] = 3-O-(alpha-D-mannosyl)-L-seryl-[protein] + a di-trans,poly-cis-dolichyl phosphate + H(+) [RHEA:17377]
Member: mannosyl-oligosaccharide 1,2-alpha-mannosidase (EC 3.2.1.113). Genes: ESCO_004716 (A0A0M8MZN1)
  N(4)-(alpha-D-Man-(1->2)-alpha-D-Man-(1->2)-alpha-D-Man-(1->3)-[alpha-D-Man-(1->2)-alpha-D-Man-(1->3)-[alpha-D-Man-(1->2)-alpha-D-Man-(1->6)]-alpha-D-Man-(1->6)]-beta-D-Man-(1->4)-beta-D-GlcNAc-(1->4)-beta-D-GlcNAc)-L-asparaginyl-[protein] (N-glucan mannose isomer 9A1,2,3B1,2,3) + 4 H2O = N(4)-(alpha-D-Man-(1->3)-[alpha-D-Man-(1->3)-[alpha-D-Man-(1->6)]-alpha-D-Man-(1->6)]-beta-D-Man-(1->4)-beta-D-GlcNAc-(1->4)-beta-D-GlcNAc)-L-asparaginyl-[protein] (N-glucan mannose isomer 5A1,2) + 4 beta-D-mannose [RHEA:56008]
  N(4)-(alpha-D-Man-(1->2)-alpha-D-Man-(1->2)-alpha-D-Man-(1->3)-[alpha-D-Man-(1->3)-[alpha-D-Man-(1->2)-alpha-D-Man-(1->6)]-alpha-D-Man-(1->6)]-beta-D-Man-(1->4)-beta-D-GlcNAc-(1->4)-beta-D-GlcNAc)-L-asparaginyl-[protein] (N-glucan mannose isomer 8A1,2,3B1,3) + 3 H2O = N(4)-(alpha-D-Man-(1->3)-[alpha-D-Man-(1->3)-[alpha-D-Man-(1->6)]-alpha-D-Man-(1->6)]-beta-D-Man-(1->4)-beta-D-GlcNAc-(1->4)-beta-D-GlcNAc)-L-asparaginyl-[protein] (N-glucan mannose isomer 5A1,2) + 3 beta-D-mannose [RHEA:56028]
Member: mannosyl-oligosaccharide 1,2-alpha-mannosidase (EC 3.2.1.113). Genes: ESCO_003748 (A0A0M8N9C6)
  N(4)-(alpha-D-Man-(1->2)-alpha-D-Man-(1->2)-alpha-D-Man-(1->3)-[alpha-D-Man-(1->3)-[alpha-D-Man-(1->2)-alpha-D-Man-(1->6)]-alpha-D-Man-(1->6)]-beta-D-Man-(1->4)-beta-D-GlcNAc-(1->4)-beta-D-GlcNAc)-L-asparaginyl-[protein] (N-glucan mannose isomer 8A1,2,3B1,3) + 3 H2O = N(4)-(alpha-D-Man-(1->3)-[alpha-D-Man-(1->3)-[alpha-D-Man-(1->6)]-alpha-D-Man-(1->6)]-beta-D-Man-(1->4)-beta-D-GlcNAc-(1->4)-beta-D-GlcNAc)-L-asparaginyl-[protein] (N-glucan mannose isomer 5A1,2) + 3 beta-D-mannose [RHEA:56028]
  N(4)-(alpha-D-Man-(1->2)-alpha-D-Man-(1->2)-alpha-D-Man-(1->3)-[alpha-D-Man-(1->2)-alpha-D-Man-(1->3)-[alpha-D-Man-(1->2)-alpha-D-Man-(1->6)]-alpha-D-Man-(1->6)]-beta-D-Man-(1->4)-beta-D-GlcNAc-(1->4)-beta-D-GlcNAc)-L-asparaginyl-[protein] (N-glucan mannose isomer 9A1,2,3B1,2,3) + 4 H2O = N(4)-(alpha-D-Man-(1->3)-[alpha-D-Man-(1->3)-[alpha-D-Man-(1->6)]-alpha-D-Man-(1->6)]-beta-D-Man-(1->4)-beta-D-GlcNAc-(1->4)-beta-D-GlcNAc)-L-asparaginyl-[protein] (N-glucan mannose isomer 5A1,2) + 4 beta-D-mannose [RHEA:56008]
Member: polyprenal reductase (EC 1.3.1.94). Genes: ESCO_002502 (A0A0N0RT12)
  a di-trans,poly-cis-dolichal + NADP(+) = a di-trans,poly-cis-polyprenal + NADPH + H(+) [RHEA:80727]
Other members. Genes: ESCO_001151 (A0A0M8MUT1), ESCO_004062 (A0A0M8MWM6), ESCO_000848 (A0A0M8N225), ESCO_003759 (A0A0M8N9X4), ESCO_004908 (A0A0M9VRQ8), ESCO_004664 (A0A0M9VRR3), ESCO_002660 (A0A0M9VS88), ESCO_002388 (A0A0M9VSZ7), ESCO_000538 (A0A0M9VT55), ESCO_005623 (A0A0M9VUK6), ESCO_001950 (A0A0M9VWX0), ESCO_003996 (A0A0M9VXF3), ESCO_006125 (A0A0N0RTL9)
